Fatty acid beta-oxidation in Pseudomonas aeruginosa PAO1

Class: Lipid metabolism. Proteins placed by automatic annotation (unreviewed entries).

Member: long-chain-acyl-CoA dehydrogenase (EC 1.3.8.8); medium-chain acyl-CoA dehydrogenase (EC 1.3.8.7). Genes: PA2815 (Q9I028)
  a long-chain 2,3-saturated fatty acyl-CoA + oxidized [electron-transfer flavoprotein] + H(+) = a long-chain (2E)-enoyl-CoA + reduced [electron-transfer flavoprotein] [RHEA:17721]
  a medium-chain 2,3-saturated fatty acyl-CoA + oxidized [electron-transfer flavoprotein] + H(+) = a medium-chain (2E)-enoyl-CoA + reduced [electron-transfer flavoprotein] [RHEA:14477]
Member: 3-hydroxyacyl-CoA dehydrogenase (EC 1.1.1.35). Genes: PA1737 (Q9I300)
  a (3S)-3-hydroxyacyl-CoA + NAD(+) = a 3-oxoacyl-CoA + NADH + H(+) [RHEA:22432]
Other members. Genes: PA1821 (Q9I2S4)
